Organism: Albimonas donghaensis. Proteins placed by automatic annotation (unreviewed entries).

Sub-pathway: glutathione from L-cysteine and L-glutamate
Step 2 of 2: glutathione synthase (EC 6.3.2.3). Genes: gshB (SAMN05444336_103251, A0A1H2YTD3)
  gamma-L-glutamyl-L-cysteine + glycine + ATP = glutathione + ADP + phosphate + H(+) [RHEA:13557]

Pathway: glutathione biosynthesis (sulfur metabolism) in Albimonas donghaensis.
